EMBL GEMs Nocardia pneumoniae NBRC 100136: Valine, leucine, and isoleucine metabolism
Organism: Nocardia pneumoniae NBRC 100136
18 reactions and 21 genes.
The model file names no subsystems; reactions are grouped by the subsystem or pathway that their identifiers have in BiGG, VMH, KEGG or MetaCyc, so a group may be only a fragment of its pathway.

1. 3-hydroxyisobutyryl-CoA hydrolase (3HBCOAHL), EC 3.1.2.4
   H2O + (S)-3-Hydroxyisobutyryl-CoA => Coenzyme A + H+ + 3-Hydroxy-2-methylpropanoate  (cytosol)
   Genes: WP_040775229.1

2. 3-hydroxyisobutyrate dehydrogenase (HIBDkt), EC 1.1.1.35
   Nicotinamide adenine dinucleotide + 3-Hydroxy-2-methylpropanoate => H+ + Nicotinamide adenine dinucleotide - reduced + (S)-Methylmalonate semialdehyde  (cytosol)
   Genes: WP_040774934.1

3. Acetolactate synthase (ACLS), EC 2.2.1.6
   H+ + 2 Pyruvate => (S)-2-Acetolactate + CO2  (cytosol)
   Genes: WP_040780853.1 and WP_040780855.1

4. Acyl CoA dehydrogenase  isobutyryl CoA (ACOADH2), EC 1.3.99.2
   O2 + 2 Isobutyryl-CoA => 2 H2O + 2 2-Methylprop-2-enoyl-CoA  (cytosol)
   Genes: WP_040774228.1 or WP_051023422.1

5. Dihydroxy-acid dehydratase (2,3-dihydroxy-3-methylbutanoate) (DHAD1), EC 4.2.1.9
   (R)-2,3-Dihydroxy-3-methylbutanoate => 3-Methyl-2-oxobutanoate + H2O  (cytosol)
   Genes: WP_040775258.1 or WP_040780859.1 or WP_040782319.1

6. 2-isopropylmalate synthase (IPPS), EC 2.3.3.13
   3-Methyl-2-oxobutanoate + Acetyl-CoA + H2O => 3-Carboxy-3-hydroxy-4-methylpentanoate + Coenzyme A + H+  (cytosol)
   Genes: WP_040772992.1 or WP_083889301.1

7. 2-isopropylmalate hydratase (IPPMIb), EC 4.2.1.33
   2-Isopropylmaleate + H2O <=> 3-Carboxy-3-hydroxy-4-methylpentanoate  (cytosol)
   Genes: WP_040780740.1 and WP_040780741.1

8. Valine transaminase (VALTA), EC 2.6.1.6
   2-Oxoglutarate + L-Valine <=> 3-Methyl-2-oxobutanoate + L-Glutamate  (cytosol)
   Genes: WP_040773019.1 or WP_040776707.1 or WP_040785707.1

9. Isoleucine transaminase (ILETA), EC 2.6.1.42
   2-Oxoglutarate + L-Isoleucine <=> (S)-3-Methyl-2-oxopentanoate + L-Glutamate  (cytosol)
   Genes: WP_040773019.1 or WP_040776707.1 or WP_040785707.1

10. Leucine transaminase (LEUTA), EC 2.6.1.67
   2-Oxoglutarate + L-Leucine <=> 4-Methyl-2-oxopentanoate + L-Glutamate  (cytosol)
   Genes: WP_040773019.1 or WP_040776707.1

11. Leucine transaminase (irreversible) (LEUTAi), EC 2.6.1.67
   4-Methyl-2-oxopentanoate + L-Glutamate => 2-Oxoglutarate + L-Leucine  (cytosol)
   Genes: WP_040773019.1 or WP_040785707.1

12. 3-isopropylmalate dehydrogenase (IPMD), EC 1.1.1.85
   3-Carboxy-2-hydroxy-4-methylpentanoate + Nicotinamide adenine dinucleotide => 3-Carboxy-4-methyl-2-oxopentanoate + H+ + Nicotinamide adenine dinucleotide - reduced  (cytosol)
   Genes: WP_040780751.1

13. 2-Oxo-4-methyl-3-carboxypentanoate decarboxylation (OMCDC), EC 1.1.1.85
   3-Carboxy-4-methyl-2-oxopentanoate + H+ => 4-Methyl-2-oxopentanoate + CO2  (cytosol)
   Genes: none (spontaneous)

14. 3-isopropylmalate dehydratase (IPPMIa), EC 4.2.1.33
   3-Carboxy-2-hydroxy-4-methylpentanoate <=> 2-Isopropylmaleate + H2O  (cytosol)
   Genes: WP_040780740.1 and WP_040780741.1

15. L-threonine deaminase (THRD_L), EC 4.3.1.19
   L-Threonine => 2-Oxobutanoate + Ammonium  (cytosol)
   Genes: WP_040777098.1 or WP_040777515.1 or WP_085997027.1

16. 2-aceto-2-hydroxybutanoate synthase (ACHBS), EC 2.2.1.6
   2-Oxobutanoate + H+ + Pyruvate => (S)-2-Aceto-2-hydroxybutanoate + CO2  (cytosol)

17. Ketol-acid reductoisomerase (2-Acetolactate) (KARA2), EC 1.1.1.86
   (S)-2-Aceto-2-hydroxybutanoate + H+ + Nicotinamide adenine dinucleotide phosphate - reduced <=> (R)-2,3-Dihydroxy-3-methylpentanoate + Nicotinamide adenine dinucleotide phosphate  (cytosol)
   Genes: WP_040781152.1

18. Dihydroxy-acid dehydratase (2,3-dihydroxy-3-methylpentanoate) (DHAD2), EC 4.2.1.9
   (R)-2,3-Dihydroxy-3-methylpentanoate => (S)-3-Methyl-2-oxopentanoate + H2O  (cytosol)
   Genes: WP_040780859.1 or WP_040782319.1